Protoheme degradation in Mus spicilegus

Class: Porphyrin-containing compound metabolism. Proteins placed by automatic annotation (unreviewed entries).

Member: biliverdin reductase (EC 1.3.1.24). Genes: ENSMSIG00000019697.1 (A0A8C6HLC1)
  (4Z,15Z)-bilirubin IXalpha + NADP(+) = biliverdin IXalpha + NADPH + H(+) [RHEA:15793]
  (4Z,15Z)-bilirubin IXalpha + NAD(+) = biliverdin IXalpha + NADH + H(+) [RHEA:15797]
